# Sobic.007G166100 targets

Organism: Sorghum bicolor
Source: PlantRegMap
Method: promoter scan with the factor's binding motif, no further support

Genes with the motif in their promoter (369):
Sobic.001G007800, Sobic.001G007900, Sobic.001G008000, Sobic.001G019500, Sobic.001G066000, Sobic.001G072550, Sobic.001G075000, Sobic.001G080500, Sobic.001G096600, Sobic.001G107800, Sobic.001G127400, Sobic.001G147100, Sobic.001G154700, Sobic.001G158700, Sobic.001G159200, Sobic.001G169950, Sobic.001G183900, Sobic.001G184000, Sobic.001G192300, Sobic.001G194500, Sobic.001G195200, Sobic.001G225000, Sobic.001G235400, Sobic.001G238900, Sobic.001G239700,
Sobic.001G242350, Sobic.001G247101, Sobic.001G250800, Sobic.001G253200, Sobic.001G260701, Sobic.001G276200, Sobic.001G283600, Sobic.001G286600, Sobic.001G297400, Sobic.001G310700, Sobic.001G312900, Sobic.001G323801, Sobic.001G330200, Sobic.001G342900, Sobic.001G369500, Sobic.001G378100, Sobic.001G386300, Sobic.001G395400, Sobic.001G407000, Sobic.001G408200, Sobic.001G416000, Sobic.001G416200, Sobic.001G467600, Sobic.001G485100, Sobic.001G488200,
Sobic.001G492200, Sobic.001G492300, Sobic.001G503700, Sobic.001G516200, Sobic.001G523050, Sobic.001G525200, Sobic.001G529600, Sobic.002G000900, Sobic.002G001600, Sobic.002G004500, Sobic.002G013700, Sobic.002G019900, Sobic.002G037200, Sobic.002G037600, Sobic.002G050700, Sobic.002G054300, Sobic.002G064900, Sobic.002G065200, Sobic.002G074600, Sobic.002G077500, Sobic.002G083200, Sobic.002G087500, Sobic.002G097700, Sobic.002G099451, Sobic.002G108300,
Sobic.002G118300, Sobic.002G143766, Sobic.002G144025, Sobic.002G149500, Sobic.002G157400, Sobic.002G161100, Sobic.002G165800, Sobic.002G193600, Sobic.002G201950, Sobic.002G215700, Sobic.002G230500, Sobic.002G232800, Sobic.002G240900, Sobic.002G245900, Sobic.002G261800, Sobic.002G280200, Sobic.002G289900, Sobic.002G295000, Sobic.002G295200, Sobic.002G303000, Sobic.002G308200, Sobic.002G312600, Sobic.002G313600, Sobic.002G314800, Sobic.002G327700,
Sobic.002G329800, Sobic.002G332500, Sobic.002G335900, Sobic.002G344500, Sobic.002G348500, Sobic.002G353600, Sobic.002G359700, Sobic.002G361001, Sobic.002G362900, Sobic.002G365900, Sobic.002G366200, Sobic.002G368100, Sobic.002G377400, Sobic.002G387450, Sobic.002G392550, Sobic.002G401301, Sobic.002G411200, Sobic.002G413800, Sobic.002G421100, Sobic.002G423600, Sobic.002G425300, Sobic.003G001701, Sobic.003G019700, Sobic.003G038000, Sobic.003G040300,
Sobic.003G043650, Sobic.003G044200, Sobic.003G065600, Sobic.003G076001, Sobic.003G083500, Sobic.003G087700, Sobic.003G090800, Sobic.003G094800, Sobic.003G101100, Sobic.003G102500, Sobic.003G132050, Sobic.003G143200, Sobic.003G170333, Sobic.003G210200, Sobic.003G225200, Sobic.003G230300, Sobic.003G241300, Sobic.003G255100, Sobic.003G257000, Sobic.003G263300, Sobic.003G268200, Sobic.003G282500, Sobic.003G287900, Sobic.003G314500, Sobic.003G317400,
Sobic.003G322900, Sobic.003G343400, Sobic.003G343500, Sobic.003G344300, Sobic.003G345500, Sobic.003G355000, Sobic.003G363400, Sobic.003G371000, Sobic.003G376300, Sobic.003G399200, Sobic.003G404600, Sobic.003G414100, Sobic.003G426750, Sobic.004G003700, Sobic.004G010101, Sobic.004G014200, Sobic.004G022000, Sobic.004G022200, Sobic.004G023900, Sobic.004G069200, Sobic.004G079000, Sobic.004G082000, Sobic.004G087100, Sobic.004G096801, Sobic.004G107000,
Sobic.004G108600, Sobic.004G111700, Sobic.004G118300, Sobic.004G119600, Sobic.004G134801, Sobic.004G137300, Sobic.004G144100, Sobic.004G162400, Sobic.004G171500, Sobic.004G183501, Sobic.004G195000, Sobic.004G226000, Sobic.004G228850, Sobic.004G234300, Sobic.004G243000, Sobic.004G243500, Sobic.004G248800, Sobic.004G251000, Sobic.004G264400, Sobic.004G267600, Sobic.004G268000, Sobic.004G292100, Sobic.004G292250, Sobic.004G292300, Sobic.004G292500,
Sobic.004G292700, Sobic.004G301600, Sobic.004G302700, Sobic.004G303300, Sobic.004G305900, Sobic.004G307700, Sobic.004G315200, Sobic.004G319800, Sobic.004G319900, Sobic.004G321200, Sobic.004G322600, Sobic.004G327900, Sobic.005G001000, Sobic.005G015700, Sobic.005G019900, Sobic.005G027100, Sobic.005G029866, Sobic.005G034900, Sobic.005G048200, Sobic.005G054150, Sobic.005G092600, Sobic.005G099700, Sobic.005G109600, Sobic.005G127900, Sobic.005G129732,
Sobic.005G160300, Sobic.005G161000, Sobic.005G195200, Sobic.005G207900, Sobic.005G215900, Sobic.006G001000, Sobic.006G004100, Sobic.006G033900, Sobic.006G038600, Sobic.006G055100, Sobic.006G082700, Sobic.006G105100, Sobic.006G122300, Sobic.006G131050, Sobic.006G149101, Sobic.006G163700, Sobic.006G163800, Sobic.006G174200, Sobic.006G192100, Sobic.006G201500, Sobic.006G226900, Sobic.006G234850, Sobic.006G248900, Sobic.006G250350, Sobic.006G259401,
Sobic.006G270100, Sobic.006G281300, Sobic.007G003400, Sobic.007G005000, Sobic.007G017700, Sobic.007G023300, Sobic.007G047300, Sobic.007G062700, Sobic.007G068200, Sobic.007G072000, Sobic.007G095333, Sobic.007G107900, Sobic.007G107950, Sobic.007G109500, Sobic.007G112000, Sobic.007G115200, Sobic.007G117900, Sobic.007G122200, Sobic.007G130300, Sobic.007G146900, Sobic.007G151300, Sobic.007G161200, Sobic.007G165200, Sobic.007G183300, Sobic.007G187300,
Sobic.007G192100, Sobic.007G201600, Sobic.007G206600, Sobic.007G213100, Sobic.008G017600, Sobic.008G027900, Sobic.008G028000, Sobic.008G028100, Sobic.008G028200, Sobic.008G032100, Sobic.008G045232, Sobic.008G067100, Sobic.008G078700, Sobic.008G088809, Sobic.008G097900, Sobic.008G139600, Sobic.008G149500, Sobic.008G156600, Sobic.008G158200, Sobic.008G158501, Sobic.008G174000, Sobic.008G185066, Sobic.008G185132, Sobic.009G000700, Sobic.009G005600,
Sobic.009G008300, Sobic.009G010150, Sobic.009G018100, Sobic.009G020300, Sobic.009G022000, Sobic.009G022700, Sobic.009G025100, Sobic.009G029100, Sobic.009G043000, Sobic.009G043100, Sobic.009G045200, Sobic.009G049701, Sobic.009G050300, Sobic.009G055550, Sobic.009G059200, Sobic.009G062300, Sobic.009G077700, Sobic.009G087000, Sobic.009G104900, Sobic.009G137401, Sobic.009G140150, Sobic.009G147400, Sobic.009G158500, Sobic.009G159100, Sobic.009G159300,
Sobic.009G164800, Sobic.009G179800, Sobic.009G186900, Sobic.009G190600, Sobic.009G225600, Sobic.009G239200, Sobic.009G240900, Sobic.010G008100, Sobic.010G011800, Sobic.010G015900, Sobic.010G027500, Sobic.010G028800, Sobic.010G035700, Sobic.010G036100, Sobic.010G047300, Sobic.010G053700, Sobic.010G054400, Sobic.010G057700, Sobic.010G063200, Sobic.010G072900, Sobic.010G081300, Sobic.010G092300, Sobic.010G102900, Sobic.010G109500, Sobic.010G114700,
Sobic.010G138350, Sobic.010G140700, Sobic.010G163000, Sobic.010G178700, Sobic.010G188500, Sobic.010G197700, Sobic.010G200600, Sobic.010G207450, Sobic.010G214100, Sobic.010G224100, Sobic.010G239900, Sobic.010G242400, Sobic.010G244900, Sobic.010G253250, Sobic.010G266900, Sobic.010G276600, Sobic.K001100, Sobic.K044417, Sobic.K044505
